# Cell wall organisation > callose

Organism: Gossypium hirsutum
Source: MapMan bin assignment (PLAZA 5.0)

Cell wall organisation > callose > callose synthase (34):
Gohir.A02G032001, Gohir.A02G032002, Gohir.A03G062700, Gohir.A03G156600, Gohir.A04G103650, Gohir.A04G147700, Gohir.A05G161700, Gohir.A05G379966, Gohir.A08G012400, Gohir.A08G077900, Gohir.A08G078300, Gohir.A10G100800, Gohir.A10G156100, Gohir.A10G156400, Gohir.A11G290700, Gohir.A13G055700, Gohir.D02G038733, Gohir.D02G038766, Gohir.D02G039066, Gohir.D02G179801, Gohir.D03G103400, Gohir.D04G035500, Gohir.D04G035533, Gohir.D04G143100, Gohir.D04G192000,
Gohir.D05G164500, Gohir.D08G023000, Gohir.D08G088000, Gohir.D08G088200, Gohir.D10G088100, Gohir.D10G109300, Gohir.D10G109501, Gohir.D11G301900, Gohir.D13G066332

Cell wall organisation > callose > regulatory beta-1,3 glucanase (pdBG) (14):
Gohir.D06G111100, Gohir.A06G103200, Gohir.A08G052500, Gohir.A08G080000, Gohir.D08G089700, Gohir.A03G118400, Gohir.A01G148900, Gohir.D05G174100, Gohir.D07G184600, Gohir.D02G141900, Gohir.D01G141416, Gohir.A07G177300, Gohir.A05G171100, Gohir.D08G062100

Cell wall organisation > callose > regulatory beta-1,3 glucanase (BG_ppap) (6):
- Gohir.D08G122100
- Gohir.D12G242800
- Gohir.A12G241500
- Gohir.A08G109300
- Gohir.A11G018000
- Gohir.D11G017800

Identifier: 21.7
Parent bin: Cell wall organisation
Child terms with annotated genes: Cell wall organisation > callose > callose synthase (34); Cell wall organisation > callose > regulatory beta-1,3 glucanase (pdBG) (14); Cell wall organisation > callose > regulatory beta-1,3 glucanase (BG_ppap) (6)
